# Sulfur metabolism - Candidatus Ornithobacterium hominis
KEGG pathway ohm00920
Organism: Candidatus Ornithobacterium hominis (Prokaryotes > Bacteria > Bacteroidota > Ornithobacterium)
Derived from the reference map by orthology, which does not show that the pathway is active here.
Only part of this genome's gene assignments is listed here.
Class: Metabolism > Energy metabolism

[Cysteine biosynthesis, serine => cysteine (module M00021, complete in this genome)]
1. L-Serine => O-Acetyl-L-serine. L-Serine + Acetyl-CoA <=> O-Acetyl-L-serine + CoA (R00586, EC 2.3.1.30). Catalysed by serine O-acetyltransferase: MSHRCOH1_08695.
2. O-Acetyl-L-serine + Hydrogen sulfide => L-Cysteine. O-Acetyl-L-serine + Hydrogen sulfide <=> L-Cysteine + Acetate (R00897, EC 2.5.1.47). Catalysed by cysteine synthase: cysK (MSHRCOH1_02120).

[Further reactions]
Sulfate <=> Adenylyl sulfate. ATP + Sulfate <=> Diphosphate + Adenylyl sulfate (R00529, EC 2.7.7.4). Catalysed by sulfate adenylyltransferase subunit 1: cysN (MSHRCOH1_08760); sulfate adenylyltransferase subunit 2: cysD (MSHRCOH1_08765).
Adenylyl sulfate => 3'-Phosphoadenylyl sulfate. ATP + Adenylyl sulfate <=> ADP + 3'-Phosphoadenylyl sulfate (R00509, EC 2.7.1.25). Catalysed by adenylylsulfate kinase: MSHRCOH1_08770.
3'-Phosphoadenylyl sulfate => Adenylyl sulfate. 3'-Phosphoadenylyl sulfate + H2O <=> Adenylyl sulfate + Orthophosphate (R00508, EC 3.1.3.7). Catalysed by 3'(2'), 5'-bisphosphate nucleotidase: cysQ (MSHRCOH1_09345); bifunctional oligoribonuclease and PAP phosphatase NrnA: nrnA (MSHRCOH1_02760).
O-Succinyl-L-homoserine + Hydrogen sulfide => Succinate + L-Homocysteine. O-Succinyl-L-homoserine + Hydrogen sulfide <=> L-Homocysteine + Succinate (R01288, EC 2.5.1.48). Catalysed by cystathionine gamma-synthase: MSHRCOH1_00650.

[Modules complete in this genome]
Cysteine biosynthesis, serine => cysteine (M00021)
